Galactose metabolism in Trichlorobacter lovleyi SZ

Class: Carbohydrate metabolism. Proteins placed by automatic annotation (unreviewed entries).

Member: UDP-glucose 4-epimerase (EC 5.1.3.2). Genes: Glov_0877 (B3E536)
  UDP-alpha-D-glucose = UDP-alpha-D-galactose [RHEA:22168]
Other members. Genes: Glov_0409 (B3E1P5)
